Glycine, serine, alanine, and threonine metabolism in Roseomonas cervicalis ATCC 49957
Subsystem of AGORA2 Roseomonas cervicalis ATCC 49957, a genome-scale metabolic model of Roseomonas cervicalis ATCC 49957, version 2.01. It holds 18 reactions and 36 genes.

1. aspartate kinase, irreversible
   L-aspartate + ATP -> 4-Phospho-L-aspartate + ADP  (cytosol)
   Genes: HMPREF0731_RS11235

2. aspartate-semialdehyde dehydrogenase, EC 1.2.1.11
   L-Aspartate 4-semialdehyde + NADP+ + phosphate <-> 4-Phospho-L-aspartate + H+ + NADPH  (cytosol)
   Genes: HMPREF0731_RS08025 or HMPREF0731_RS09155

3. choline dehydrogenase, EC 1.1.1.-, 1.1.1.1
   Choline + NAD+ -> betaine aldehyde + H+ + NADH  (cytosol)
   Genes: HMPREF0731_RS17700 or HMPREF0731_RS06415

4. homoserine dehydrogenase (NADH), EC 1.1.1.3
   L-homoserine + NAD+ <-> L-Aspartate 4-semialdehyde + H+ + NADH  (cytosol)
   Genes: HMPREF0731_RS10865 or HMPREF0731_RS17390

5. homoserine dehydrogenase (NADPH), EC 1.1.1.3
   L-homoserine + NADP+ <-> L-Aspartate 4-semialdehyde + H+ + NADPH  (cytosol)
   Genes: HMPREF0731_RS10865 or HMPREF0731_RS17390

6. 3-Phospho-D-glycerateNAD+ 2-oxidoreductase, EC 1.1.1.95
   3-Phospho-D-glycerate + NAD+ <-> 3-phosphonatooxypyruvate(3-) + H+ + NADH  (cytosol)
   Genes: HMPREF0731_RS02925 or HMPREF0731_RS03070 or HMPREF0731_RS16205 or HMPREF0731_RS14525 or HMPREF0731_RS04595 or HMPREF0731_RS20865 or HMPREF0731_RS04835 or HMPREF0731_RS21220 or HMPREF0731_RS03180 or HMPREF0731_RS19730 or HMPREF0731_RS16565 or HMPREF0731_RS10815 or HMPREF0731_RS03175

7. Phosphoserine Transaminase, EC 2.6.1.52
   3-phosphonatooxypyruvate(3-) + L-glutamate -> 2-Oxoglutarate + O-Phospho-L-serine  (cytosol)
   Genes: HMPREF0731_RS03485

8. Phosphoserine Phosphatase (L-Serine), EC 3.1.3.3
   H2O + O-Phospho-L-serine -> phosphate + L-serine  (cytosol)
   Genes: HMPREF0731_RS10355

9. Glycine Hydroxymethyltransferase, Reversible, EC 2.1.2.1
   L-serine + 5,6,7,8-Tetrahydrofolate <-> Glycine + H2O + 5,10-Methylenetetrahydrofolate  (cytosol)
   Genes: HMPREF0731_RS10605

10. 5-aminolevulinate synthase, EC 2.3.1.37
   Glycine + H+ + Succinyl-CoA -> 5-Amino-4-oxopentanoate + CO2 + CoA  (cytosol)
   Genes: HMPREF0731_RS08330

11. glycine-cleavage complex, EC 1.4.4.2
   Glycine + H+ + Lipoylprotein -> S-Aminomethyldihydrolipoylprotein + CO2  (cytosol)
   Genes: HMPREF0731_RS06165

12. glycine cleavage complex, EC 2.1.2.10
   S-Aminomethyldihydrolipoylprotein + 5,6,7,8-Tetrahydrofolate -> Dihydrolipolprotein + 5,10-Methylenetetrahydrofolate + Ammonium  (cytosol)
   Genes: HMPREF0731_RS06170 and HMPREF0731_RS06175

13. glycine-cleavage complex, EC 1.8.1.4
   Dihydrolipolprotein + NAD+ -> H+ + Lipoylprotein + NADH  (cytosol)
   Genes: (HMPREF0731_RS06170 and HMPREF0731_RS06165) or (HMPREF0731_RS06170 and unknown genes

14. Threonine Aldolase, EC 4.1.2.5
   L-threonine <-> Acetaldehyde + Glycine  (cytosol)
   Genes: HMPREF0731_RS00435 or HMPREF0731_RS14190

15. sarcosine oxidase, EC 1.5.3.1
   H2O + O2 + Sarcosine -> formaldehyde + Glycine + Hydrogen peroxide  (cytosol)
   Genes: HMPREF0731_RS12350 and unknown gene

16. Threonine Synthase, EC 4.2.3.1
   H2O + O-phosphonato-L-homoserine(2-) -> phosphate + L-threonine  (cytosol)
   Genes: HMPREF0731_RS07910 or HMPREF0731_RS08670 or HMPREF0731_RS09305

17. L-threonine dehydrogenase, EC 1.1.1.103
   NAD+ + L-threonine -> L-2-amino-3-oxobutanoic acid + H+ + NADH  (cytosol)
   Genes: HMPREF0731_RS21280

18. L-Threonine Deaminase, EC 4.3.1.19
   L-threonine -> 2-Oxobutanoate + Ammonium  (cytosol)
   Genes: HMPREF0731_RS10070 or HMPREF0731_RS19600